One subsystem of Path2Models BMID000000140992, a genome-scale metabolic model of Haliangium ochraceum (strain DSM 14365 / JCM 11303 / SMP-2): 3 reactions and 5 genes.
The model assigns no subsystems; reactions are grouped by the KEGG pathway of their KEGG reaction, so a group may be only a fragment of its pathway. Arrows are two-way because the pipeline did not curate directions.

reaction | equation | compartment | EC | gene rule | PMID
4-(2-Aminoethyl)-1,2-benzenediol:oxygen oxidoreductase(deaminating)(flavin-containing) | H2O + dopamine + dioxygen ⇌ 3,4-dihydroxyphenylacetaldehyde + NH4(+) + hydrogen peroxide | intracellular | 1.4.3.21, 1.4.3.4, 1.4.3.6, 1.4.9.2 | Hoch_5789 | -
L-Tyrosine:oxygen oxidoreductase (deaminating) | H(+) + H2O + dioxygen + L-tyrosine zwitterion ⇌ H(+) + NH4(+) + 3-(4-hydroxyphenyl)pyruvate + hydrogen peroxide | intracellular | 1.4.3.2 | Hoch_0106 or Hoch_3273 or Hoch_4968 or Hoch_5530 | -
L-tyrosine:2-oxoglutarate aminotransferase | 2-oxoglutarate + L-tyrosine zwitterion ⇌ 3-(4-hydroxyphenyl)pyruvate + L-glutamate | intracellular | 2.6.1.1, 2.6.1.5, 2.6.1.57, 2.6.1.9 | Hoch_4968 or Hoch_5530 or Hoch_0106 or Hoch_3273 | -

Genes: Hoch_5789, Hoch_4968, Hoch_5530, Hoch_0106, Hoch_3273

Subsystem: Isoquinoline alkaloid biosynthesis